Pathway: Citrate cycle (TCA cycle) - Mesotoga prima
KEGG pathway mpg00020
Organism: Mesotoga prima (Prokaryotes > Bacteria > Thermotogota > Mesotoga)
The steps and any description are KEGG's general ones. This genome's genes are matched to them by orthology.
Class: Metabolism > Carbohydrate metabolism

[Reactions]
- Enzyme N6-(dihydrolipoyl)lysine <=> Enzyme N6-(lipoyl)lysine. Enzyme N6-(dihydrolipoyl)lysine + NAD+ <=> Enzyme N6-(lipoyl)lysine + NADH + H+ (R07618, EC 1.8.1.4). Catalysed by dihydrolipoyl dehydrogenase: Theba_0608.
- 2-Oxoglutarate <=> Succinyl-CoA. 2 Reduced ferredoxin + Succinyl-CoA + CO2 + 2 H+ <=> 2 Oxidized ferredoxin + 2-Oxoglutarate + CoA (R01197, EC 1.2.7.11, 1.2.7.3). Catalysed by 2-oxoglutarate/2-oxoacid ferredoxin oxidoreductase subunit alpha: Theba_0479, Theba_1076, Theba_1379; 2-oxoglutarate/2-oxoacid ferredoxin oxidoreductase subunit beta: Theba_0840, Theba_1075, Theba_1380; 2-oxoglutarate ferredoxin oxidoreductase subunit delta: Theba_0478, Theba_1378; 2-oxoglutarate ferredoxin oxidoreductase subunit gamma: Theba_0839, Theba_1381.
- Fumarate <=> (S)-Malate. (S)-Malate <=> Fumarate + H2O (R01082, EC 4.2.1.2). Catalysed by fumarate hydratase subunit alpha: Theba_1370; fumarate hydratase subunit beta: Theba_1371.
- Pyruvate <=> Acetyl-CoA. 2 Reduced ferredoxin + Acetyl-CoA + CO2 + 2 H+ <=> 2 Oxidized ferredoxin + Pyruvate + CoA (R01196, EC 1.2.7.1, 1.2.7.11). Catalysed by 2-oxoglutarate/2-oxoacid ferredoxin oxidoreductase subunit alpha: Theba_0479, Theba_1076, Theba_1379; 2-oxoglutarate/2-oxoacid ferredoxin oxidoreductase subunit beta: Theba_0840, Theba_1075, Theba_1380; pyruvate-ferredoxin/flavodoxin oxidoreductase: Theba_1954.
- Oxaloacetate => Phosphoenolpyruvate. ATP + Oxaloacetate <=> ADP + Phosphoenolpyruvate + CO2 (R00341, EC 4.1.1.49). Catalysed by phosphoenolpyruvate carboxykinase (ATP): Theba_2051.

[Modules complete in this genome]
- Gluconeogenesis, oxaloacetate => fructose-6P (M00003)
- Pyruvate oxidation, pyruvate => acetyl-CoA (M00307)
